A KEGG organism pathway
Organism: Odoribacter splanchnicus (Prokaryotes > Bacteria > Bacteroidota > Odoribacter)
Derived from the reference map by orthology, which does not show that the pathway is active here.

Reactions
  UDP-glucose <=> UDP-glucuronate. UDP-glucose + H2O + 2 NAD+ <=> UDP-glucuronate + 2 NADH + 2 H+ (R00286, EC 1.1.1.22). Catalysed by UDPglucose 6-dehydrogenase: Odosp_0134, Odosp_0964, Odosp_1408.
  D-Ribulose 5-phosphate <=> D-Xylulose 5-phosphate (R01529, EC 5.1.3.1). Catalysed by ribulose-phosphate 3-epimerase: Odosp_0248.
  D-Ribulose <=> D-Ribulose 5-phosphate. ATP + D-Ribulose <=> ADP + D-Ribulose 5-phosphate (R01526, EC 2.7.1.16). Catalysed by L-ribulokinase: Odosp_0036.
  L-Arabinose <=> L-Ribulose (R01761, EC 5.3.1.4). Catalysed by L-arabinose isomerase: Odosp_0035.
  L-Ribulose <=> L-Ribulose 5-phosphate. ATP + L-Ribulose <=> ADP + L-Ribulose 5-phosphate (R02439, EC 2.7.1.16). Catalysed by L-ribulokinase: Odosp_0036.
  L-Ribulose 5-phosphate <=> D-Xylulose 5-phosphate (R05850, EC 5.1.3.4). Catalysed by L-ribulose-5-phosphate 4-epimerase: Odosp_0034.

The pathway described above: Pentose and glucuronate interconversions - Odoribacter splanchnicus
KEGG pathway osp00040
Class: Metabolism > Carbohydrate metabolism
